Coenzyme A biosynthesis in Polynucleobacter wuianus

Class: Cofactor biosynthesis. Proteins placed by automatic annotation (unreviewed entries).

Sub-pathway: CoA from (R)-pantothenate
Step 1 of 5: pantothenate kinase (EC 2.7.1.33). Genes: coaX (A8O14_10955, A0A191UHR8)
  (R)-pantothenate + ATP = (R)-4'-phosphopantothenate + ADP + H(+) [RHEA:16373]
Step 3 of 5: phosphopantothenoylcysteine decarboxylase (EC 4.1.1.36); phosphopantothenate--cysteine ligase (CTP) (EC 6.3.2.5). Genes: coaBC (A8O14_09680, A0A191UH33)
  N-[(R)-4-phosphopantothenoyl]-L-cysteine + H(+) = (R)-4'-phosphopantetheine + CO2 [RHEA:16793]
  (R)-4'-phosphopantothenate + L-cysteine + CTP = N-[(R)-4-phosphopantothenoyl]-L-cysteine + CMP + diphosphate + H(+) [RHEA:19397]
Step 4 of 5: pantetheine-phosphate adenylyltransferase (EC 2.7.7.3). Genes: coaD (A8O14_10735, A0A191UHN0)
  (R)-4'-phosphopantetheine + ATP + H(+) = 3'-dephospho-CoA + diphosphate [RHEA:19801]
Step 5 of 5: dephospho-CoA kinase (EC 2.7.1.24). Genes: coaE (A8O14_00995, A0A191UD36)
  3'-dephospho-CoA + ATP = ADP + CoA + H(+) [RHEA:18245]
